Starch and sucrose metabolism in Maribacter stanieri DSM 19891
Subsystem of EMBL GEMs Maribacter stanieri DSM 19891, a genome-scale metabolic model of Maribacter stanieri DSM 19891. It holds 3 reactions and 3 genes.
The model file names no subsystems; reactions are grouped by the subsystem or pathway that their identifiers have in BiGG, VMH, KEGG or MetaCyc, so a group may be only a fragment of its pathway.

1. Beta-glucosidase (BGLA), EC 3.2.1.74
   H2O + Cellobiose -> 2 D-Glucose  (cytosol)
   Genes: BM296_RS08485 [WP_091902644_1]

2. Alpha glucosidase (MALT), EC 3.2.1.20
   H2O + Maltose -> 2 D-Glucose  (cytosol)
   Genes: BM296_RS01405 [WP_091900847_1]

3. Maltose phosphorylase (MPL), EC 2.4.1.8
   Maltose + Phosphate -> D-Glucose + Beta D Glucose 1 phosphate  (cytosol)
   Genes: BM296_RS01410 [WP_091900849_1]